A KEGG organism pathway
Organism: Staphylococcus felis (Prokaryotes > Bacteria > Bacilli > Staphylococcus)
Derived from the reference map by orthology, which does not show that the pathway is active here.
Only part of this genome's gene assignments is listed here.

Reactions:
Phosphatidate => CDP-diacylglycerol. CTP + Phosphatidate <=> Diphosphate + CDP-diacylglycerol (R01799, EC 2.7.7.41). Catalysed by phosphatidate cytidylyltransferase: C7J90_08100.
1,2-Diacyl-sn-glycerol => Phosphatidate. ATP + 1,2-Diacyl-sn-glycerol <=> ADP + Phosphatidate (R02240, EC 2.7.1.107). Catalysed by diacylglycerol kinase (ATP): C7J90_11435.
Phosphatidylcholine => Choline phosphate + 1,2-Diacyl-sn-glycerol. Phosphatidylcholine + H2O <=> 1,2-Diacyl-sn-glycerol + Choline phosphate (R01312, EC 3.1.4.3). Catalysed by phospholipase C: sph (C7J90_04160).
sn-Glycero-3-phosphocholine => sn-Glycerol 3-phosphate + Choline. sn-Glycero-3-phosphocholine + H2O <=> Choline + sn-Glycerol 3-phosphate (R01030, EC 3.1.4.46). Catalysed by glycerophosphoryl diester phosphodiesterase: C7J90_07425, C7J90_10145.
sn-Glycerol 3-phosphate <=> Glycerone phosphate. sn-Glycerol 3-phosphate + NAD+ <=> Glycerone phosphate + NADH + H+ (R00842, EC 1.1.1.94). Catalysed by glycerol-3-phosphate dehydrogenase (NAD(P)+): C7J90_08975.
1-Acyl-sn-glycerol 3-phosphate => Phosphatidate. Phosphatidate + CoA <=> 1-Acyl-sn-glycerol 3-phosphate + Acyl-CoA (R02241, EC 2.3.1.51). Catalysed by 1-acyl-sn-glycerol-3-phosphate acyltransferase: C7J90_10170.
sn-Glycerol 3-phosphate <=> Glycerone phosphate. sn-Glycerol 3-phosphate + NADP+ <=> Glycerone phosphate + NADPH + H+ (R00844, EC 1.1.1.94). Catalysed by glycerol-3-phosphate dehydrogenase (NAD(P)+): C7J90_08975.
sn-Glycerol 3-phosphate <=> Glycerone phosphate. sn-Glycerol 3-phosphate + FAD <=> Glycerone phosphate + FADH2 (R00848, EC 1.1.5.3). Catalysed by glycerol-3-phosphate dehydrogenase: C7J90_08315.
sn-Glycerol 3-phosphate => CDP-glycerol. CTP + sn-Glycerol 3-phosphate <=> Diphosphate + CDP-glycerol (R00856, EC 2.7.7.39). Catalysed by glycerol-3-phosphate cytidylyltransferase: tagD (C7J90_01520).
sn-Glycerol 3-phosphate => 1-Acyl-sn-glycerol 3-phosphate. Acyl phosphate + sn-Glycerol 3-phosphate <=> 1-Acyl-sn-glycerol 3-phosphate + Orthophosphate (R12241, EC 2.3.1.275). Catalysed by acyl phosphate:glycerol-3-phosphate acyltransferase: C7J90_08550.
Phosphatidylethanolamine => Ethanolamine phosphate + 1,2-Diacyl-sn-glycerol. Phosphatidylethanolamine + H2O <=> 1,2-Diacyl-sn-glycerol + Ethanolamine phosphate (R02052, EC 3.1.4.3). Catalysed by phospholipase C: sph.
sn-Glycero-3-phosphoethanolamine => Ethanolamine + sn-Glycerol 3-phosphate. sn-Glycero-3-phosphoethanolamine + H2O <=> Ethanolamine + sn-Glycerol 3-phosphate (R01470, EC 3.1.4.46). Catalysed by glycerophosphoryl diester phosphodiesterase: C7J90_07425, C7J90_10145.
CDP-diacylglycerol => Phosphatidylglycerophosphate. CDP-diacylglycerol + sn-Glycerol 3-phosphate <=> CMP + Phosphatidylglycerophosphate (R01801, EC 2.7.8.5). Catalysed by CDP-diacylglycerol---glycerol-3-phosphate 3-phosphatidyltransferase: pgsA (C7J90_08215).
Phosphatidylglycerophosphate => Phosphatidylglycerol. Phosphatidylglycerophosphate + H2O <=> Phosphatidylglycerol + Orthophosphate (R02029, EC 3.1.3.27). Catalysed by phosphatidylglycerophosphatase: C7J90_09575.
Phosphatidylglycerol => 1,2-Diacyl-sn-glycerol + 1,2-Diacyl-sn-glycerol. Phosphatidylglycerol + H2O <=> 1,2-Diacyl-sn-glycerol + sn-Glycerol 3-phosphate (R02027, EC 3.1.4.3). Catalysed by phospholipase C: sph.
Phosphatidylglycerol => Cardiolipin. 2 Phosphatidylglycerol <=> Cardiolipin + Glycerol (R07390, EC 2.7.8.-). Catalysed by cardiolipin synthase A/B: cls (C7J90_00120), cls (C7J90_04180).

Other genes on the map:
C7J90_10345: alpha\/beta hydrolase [K01048; EC 3.1.1.5]

Name of this pathway: Glycerophospholipid metabolism - Staphylococcus felis
KEGG pathway sfq00564
Class: Metabolism > Lipid metabolism
